One subsystem of EMBL GEMs Niastella koreensis GR20 10, a genome-scale metabolic model of Niastella koreensis GR20 10: 19 reactions and 22 genes.
The model file names no subsystems; reactions are grouped by the subsystem or pathway that their identifiers have in BiGG, VMH, KEGG or MetaCyc, so a group may be only a fragment of its pathway.

- D-Erythrose 4-phosphate + H2O + Phosphoenolpyruvate → 2-Dehydro-3-deoxy-D-arabino-heptonate 7-phosphate + Phosphate in the cytosol. 3-deoxy-D-arabino-heptulosonate 7-phosphate synthetase (EC 2.5.1.54), encoded by WP_014220677.1.
- 2-Dehydro-3-deoxy-D-arabino-heptonate 7-phosphate → 3-Dehydroquinate + Phosphate in the cytosol. 3-dehydroquinate synthase (EC 4.2.3.4), encoded by WP_014220675.1 or WP_014220713.1.
- 3-Dehydroquinate → 3-Dehydroshikimate + H2O in the cytosol. 3-dehydroquinate dehydratase, irreversible (EC 4.2.1.10), encoded by WP_014220624.1.
- 3-Dehydroshikimate + H+ + NADPH ⇌ NADP+ + Shikimate in the cytosol. Shikimate dehydrogenase (EC 1.1.1.282), encoded by WP_014220870.1.
- ATP + Shikimate → ADP + H+ + Shikimate 5-phosphate in the cytosol. Shikimate kinase (EC 2.7.1.71), encoded by WP_014220713.1.
- Phosphoenolpyruvate + Shikimate 5-phosphate ⇌ 5-O-(1-Carboxyvinyl)-3-phosphoshikimate + Phosphate in the cytosol. 3-phosphoshikimate 1-carboxyvinyltransferase (EC 2.5.1.19), encoded by WP_014220674.1.
- 5-O-(1-Carboxyvinyl)-3-phosphoshikimate → Chorismate + Phosphate in the cytosol. Chorismate synthase (EC 4.2.3.5), encoded by WP_014220673.1.
- Chorismate + L-Glutamine → Anthranilate + L-Glutamate + H+ + Pyruvate in the cytosol. Anthranilate synthase (EC 4.1.3.27), encoded by WP_014216668.1 or WP_014216670.1 or (WP_014216668.1 and WP_014216669.1).
- Anthranilate + 5-Phospho-alpha-D-ribose 1-diphosphate → Diphosphate + N-(5-Phospho-D-ribosyl)anthranilate in the cytosol. Anthranilate phosphoribosyltransferase (EC 2.4.2.18), encoded by WP_014216668.1 or WP_014216670.1.
- N-(5-Phospho-D-ribosyl)anthranilate → 1-(2-Carboxyphenylamino)-1-deoxy-D-ribulose 5-phosphate in the cytosol. Phosphoribosylanthranilate isomerase (irreversible) (EC 5.3.1.24), encoded by WP_014216672.1.
- 1-(2-Carboxyphenylamino)-1-deoxy-D-ribulose 5-phosphate + H+ → C'-(3-Indolyl)-glycerol 3-phosphate + CO2 + H2O in the cytosol. Indole-3-glycerol-phosphate synthase (EC 4.1.1.48), encoded by WP_014216671.1.
- C'-(3-Indolyl)-glycerol 3-phosphate + L-Serine → Glyceraldehyde 3-phosphate + H2O + L-Tryptophan in the cytosol. Tryptophan synthase (indoleglycerol phosphate) (EC 4.2.1.20), encoded by WP_014216675.1 or (WP_014216674.1 and WP_014216675.1).
- 2-Oxoglutarate + L-Phenylalanine ⇌ L-Glutamate + Phenylpyruvate in the cytosol. Phenylalanine transaminase (EC 2.6.1.9), encoded by WP_014217294.1 or WP_014219563.1 or WP_014220680.1 or WP_014222049.1 or WP_014222547.1 or WP_014223354.1.
- 2-Oxoglutarate + L-Tyrosine ⇌ 3-(4-Hydroxyphenyl)pyruvate + L-Glutamate in the cytosol. Tyrosine transaminase (EC 2.6.1.1, 2.6.1.5, 2.6.1.57), encoded by WP_014217294.1 or WP_014219563.1 or WP_014220680.1 or WP_014222049.1 or WP_014222547.1 or WP_014223354.1.
- CoA + Phenylpyruvate + Ferredoxin (oxidized form 4:2) ⇌ CO2 + H+ + Phenylacetyl-CoA + Ferredoxin (reduced form 4:2) in the cytosol. Indolepyruvate ferredoxin oxidoreductase (phenylpyvurate), no gene assigned.
- Chorismate → Prephenate in the cytosol. Chorismate mutase (EC 5.4.99.5), encoded by WP_014220677.1 or WP_014220681.1.
- NAD+ + Prephenate → 3-(4-Hydroxyphenyl)pyruvate + CO2 + NADH in the cytosol. Prephenate dehydrogenase (EC 1.3.1.12), encoded by WP_014220679.1.
- H+ + Prephenate → CO2 + H2O + Phenylpyruvate in the cytosol. Prephenate dehydratase (EC 4.2.1.91), encoded by WP_014220681.1.
- Indole + L-Serine → H2O + L-Tryptophan in the cytosol. Tryptophan synthase (indole) (EC 4.2.1.20), encoded by WP_014216674.1.

Genes: WP_014216668.1, WP_014216670.1, WP_014216669.1, WP_014220677.1, WP_014220681.1, WP_014220673.1, WP_014220675.1, WP_014220713.1, WP_014220624.1, WP_014216671.1, WP_014217294.1, WP_014219563.1, WP_014220680.1, WP_014222049.1, WP_014222547.1, WP_014223354.1, WP_014220679.1, WP_014216672.1, WP_014220674.1, WP_014220870.1, WP_014216675.1, WP_014216674.1

Subsystem: Tyrosine, Tryptophan, and Phenylalanine Metabolism